A KEGG organism pathway
Organism: Corynebacterium breve (Prokaryotes > Bacteria > Actinomycetota > Corynebacterium)
The steps and any description are KEGG's general ones. This genome's genes are matched to them by orthology.

[Reactions]
  Propanoyl-CoA <=> Propenoyl-CoA. Propanoyl-CoA + Oxygen <=> Propenoyl-CoA + Hydrogen peroxide (R12356, EC 1.3.3.6). Catalysed by acyl-CoA oxidase: QP027_11295.
  beta-Alanine <=> 3-Oxopropanoate. beta-Alanine + 2-Oxoglutarate <=> 3-Oxopropanoate + L-Glutamate (R00908, EC 2.6.1.55). Catalysed by taurine---2-oxoglutarate transaminase: QP027_10295.
  beta-Alanine => Pantothenate. ATP + (R)-Pantoate + beta-Alanine <=> AMP + Diphosphate + Pantothenate (R02473, EC 6.3.2.1). Catalysed by pantoate--beta-alanine ligase: QP027_09680, panC (QP027_11115).

The pathway described above: beta-Alanine metabolism - Corynebacterium breve
KEGG pathway cbre00410
Class: Metabolism > Metabolism of other amino acids
